Fatty acid biosynthesis in Flavobacterium nitrogenifigens

Class: Lipid metabolism. Proteins placed by automatic annotation (unreviewed entries).

Member: enoyl-[acyl-carrier-protein] reductase (NADH) (EC 1.3.1.9); trans-2-enoyl-CoA reductase (NAD(+)) (EC 1.3.1.44). Genes: fabV (SAMN06265220_101761, A0A521BA71), fabV (HNP37_003001, A0A7W7IYH3)
  a 2,3-saturated acyl-[ACP] + NAD(+) = a (2E)-enoyl-[ACP] + NADH + H(+) [RHEA:10240]
  a 2,3-saturated acyl-CoA + NAD(+) = a (2E)-enoyl-CoA + NADH + H(+) [RHEA:18177]
Member: beta-ketoacyl-[acyl-carrier-protein] synthase III (EC 2.3.1.180). Genes: fabH (SAMN06265220_101961, A0A521BEV7), fabH (SAMN06265220_1021003, A0A521D3P8), fabH (SAMN06265220_104211, A0A521EGY2), fabH (HNP37_002420, A0A7W7IYA5), fabH (HNP37_001238, A0A7W7N778), fabH (HNP37_003672, A0A7W7N9L7)
  malonyl-[ACP] + acetyl-CoA + H(+) = 3-oxobutanoyl-[ACP] + CO2 + CoA [RHEA:12080]
Member: 3-oxoacyl-[acyl-carrier-protein] reductase (EC 1.1.1.100). Genes: SAMN06265220_1011197 (A0A521BPF6), HNP37_003947 (A0A7W7N9W4)
  a (3R)-hydroxyacyl-[ACP] + NADP(+) = a 3-oxoacyl-[ACP] + NADPH + H(+) [RHEA:17397]
Member: beta-ketoacyl-[acyl-carrier-protein] synthase I (EC 2.3.1.41); beta-ketoacyl-[acyl-carrier-protein] synthase II (EC 2.3.1.179). Genes: SAMN06265220_102526 (A0A521CQ24), SAMN06265220_103671 (A0A521E1C6), HNP37_000760 (A0A7W7IUC0)
  a fatty acyl-[ACP] + malonyl-[ACP] + H(+) = a 3-oxoacyl-[ACP] + holo-[ACP] + CO2 [RHEA:22836]
  (9Z)-hexadecenoyl-[ACP] + malonyl-[ACP] + H(+) = 3-oxo-(11Z)-octadecenoyl-[ACP] + holo-[ACP] + CO2 [RHEA:55040]
Other members. Genes: acpP (SAMN06265220_102527, A0A521CPZ5), SAMN06265220_1021004 (A0A521D623), acpP (HNP37_000761, A0A7W7IUC8), HNP37_001239 (A0A7W7N5X1)
